DTTP biosynthesis in Lentzea albida

Class: Pyrimidine metabolism. Proteins placed by automatic annotation (unreviewed entries).

Member: thymidylate synthase (EC 2.1.1.45). Genes: thyA (SAMN04488000_1259, A0A1H9WWZ1)
  dUMP + (6R)-5,10-methylene-5,6,7,8-tetrahydrofolate = 7,8-dihydrofolate + dTMP [RHEA:12104]
Member: thymidylate synthase (FAD) (EC 2.1.1.148). Genes: thyX (SAMN04488000_106238, A0A1H9LT52)
  dUMP + (6R)-5,10-methylene-5,6,7,8-tetrahydrofolate + NADPH + H(+) = dTMP + (6S)-5,6,7,8-tetrahydrofolate + NADP(+) [RHEA:29043]
